A KEGG organism pathway
Organism: Pseudolactococcus raffinolactis (Prokaryotes > Bacteria > Bacilli > Pseudolactococcus)
Derived from the reference map by orthology, which does not show that the pathway is active here.

[Genes]
lepB (CMV25_00495): signal peptidase I [K03100; EC 3.4.21.89]
CMV25_00770: preprotein translocase subunit SecG [K03075]
yajC (CMV25_01760): preprotein translocase subunit YajC [K03210]
arsA (CMV25_02105): arsenical pump-driving ATPase [K01551; EC 7.3.2.7, 7.3.-.-]
CMV25_02210: membrane protein insertase YidC [K03217]
CMV25_03920: preprotein translocase subunit SecA [K03070; EC 7.4.2.8]
CMV25_04145: preprotein translocase subunit SecY [K03076]
secE (CMV25_04270): preprotein translocase subunit SecE [K03073]
yajC (CMV25_05055): preprotein translocase subunit YajC [K03210]
lepB (CMV25_05345): signal peptidase I [K03100; EC 3.4.21.89]
CMV25_05885: signal peptidase I [K13280; EC 3.4.21.89]
CMV25_06645: protein translocase component YidC [K03217]
CMV25_08710: signal recognition particle-docking protein FtsY [K03110]
ffs (CMV25_08940): signal recognition particle sRNA small type [K01983]
CMV25_10005: signal recognition particle protein [K03106; EC 3.6.5.4]
CMV25_10745: signal peptidase II [K03101; EC 3.4.23.36]

The pathway described above: Protein export - Pseudolactococcus raffinolactis
KEGG pathway lrn03060
Class: Genetic Information Processing > Folding, sorting and degradation

The protein export is the active transport of proteins from the cytoplasm to the exterior of the cell, or to the periplasmic compartment in Gram-negative bacteria. The sec dependent pathway is the general protein export system that transports newly synthesized proteins into or across the cell membrane. The translocation channel is formed from a conserved trimeric membrane protein complex, called the Sec61/SecY complex. The twin-arginine translocation (Tat) pathway is another protein transport system that transports folded proteins in bacteria, archaea, and chloroplasts. Many Tat systems comprise three functionally different membrane proteins, TatA, TatB, and TatC, but TatA and TatE seem to have overlapping functions, with TatA having by far the more important role.
